Cationic antimicrobial peptide (CAMP) resistance - Pseudomonas kielensis
KEGG pathway pkj01503
Organism: Pseudomonas kielensis (Prokaryotes > Bacteria > other Gammaproteobacteria > Pseudomonas)
Genes are placed on KEGG's reference pathway by orthology. The organism may not use every step.
Class: Human Diseases > Drug resistance: antimicrobial

Cationic antimicrobial peptides (CAMPs) play an important role in host defense against microbial infection and are key components of the innate immune response. These are found among all classes of life ranging from prokaryotes to humans. In addition to the natural peptides, thousands of synthetic variants have been produced. CAMPs weaken the integrity of the bacterial inner and outer membranes and subsequently kill bacterial cells. On the other hand, bacteria have developed a number of mechanisms against CAMPs. These resistance mechanisms include decreased affinity to CAMPs by substitution of anionic cell surface constituents with cationic molecules; biosynthesis and crosslinking of cell envelope components; external trapping mechanisms that bind or neutralize the CAMPs by direct secretion of proteins, or the release of CAMPs binding molecules from the host cell surface; membrane efflux pumps; and production of peptidases.

Interactions and regulation (reference wiring, genes placed by orthology)
- Key: -> activation, -| inhibition, => induced expression, =| repressed expression, --- binding, -+- dissociation, ..> indirect effect, -/- lost interaction, ... state change.
- C18G peptide -> Q1W70_17110 [phoQ]
- Q1W70_17110 [phoQ] -> Q1W70_17105 [phoP]
- Q1W70_17105 [phoP] => arnC; arnA; arnD; arnT; arnE; arnF
- Polymyxin B (INN)/Colistin (INN) -> Q1W70_20625 [parS]
- Q1W70_20625 [parS] -> Q1W70_20620 [parR]
- Q1W70_20620 [parR] => arnC; arnA; arnD; arnT; arnE; arnF
- Q1W70_03130 [cpxR] => Q1W70_07660 [amiABC]; Q1W70_18160 [ldtA_B_C_E]; Q1W70_17075 [degP]; Q1W70_09665 [dsbA]; Q1W70_03350 [PPIA]
- emhA group (emhA, Q1W70_16070 [acrA], Q1W70_22085 [acrA], Q1W70_25090 [acrA]) --- emhB group (emhB, Q1W70_16065 [acrB], Q1W70_22090 [acrB], Q1W70_25095 [acrB])
- the complex of emhA group + emhB group --- Q1W70_07870 [tolC]
- lpxA -> KDO2-lipid A
- Q1W70_09305 [dltC] --- D-Alanine

Genes
- Q1W70_17110: ATP-binding protein [K07637; EC 2.7.13.3]
- Q1W70_17105: response regulator [K07660]
- Q1W70_20625: ATP-binding protein [K18072; EC 2.7.13.3]
- Q1W70_20620: winged helix-turn-helix domain-containing protein [K18073]
- arnC (Q1W70_22960): undecaprenyl-phosphate 4-deoxy-4-formamido-L-arabinose transferase [K10012; EC 2.4.2.53]
- arnA (Q1W70_22955): bifunctional UDP-4-amino-4-deoxy-L-arabinose formyltransferase/UDP-glucuronic acid oxidase ArnA [K10011; EC 2.1.2.13, 1.1.1.305]
- arnD (Q1W70_22950): 4-deoxy-4-formamido-L-arabinose-phosphoundecaprenol deformylase [K13014; EC 3.5.1.-]
- arnT (Q1W70_22945): lipid IV(A) 4-amino-4-deoxy-L-arabinosyltransferase [K07264; EC 2.4.2.43]
- arnE (Q1W70_22940): 4-amino-4-deoxy-L-arabinose-phosphoundecaprenol flippase subunit ArnE [K12962]
- arnF (Q1W70_22935): 4-amino-4-deoxy-L-arabinose-phosphoundecaprenol flippase subunit ArnF [K12963]
- Q1W70_03545: phosphoethanolamine--lipid
- Q1W70_03130: response regulator transcription factor [K07662]
- Q1W70_07660: N-acetylmuramoyl-L-alanine amidase [K01448; EC 3.5.1.28]
- Q1W70_18160: L,D-transpeptidase family protein [K19236]
- Q1W70_17075: DegQ family serine endoprotease [K04771; EC 3.4.21.107]
- Q1W70_09665: thiol:disulfide interchange protein DsbA/DsbL [K03673; EC 1.8.4.15]
- Q1W70_03350: peptidylprolyl isomerase [K03767; EC 5.2.1.8]
- emhA (Q1W70_04190): efflux RND transporter periplasmic adaptor subunit EmhA [K03585]
- Q1W70_16070: efflux RND transporter periplasmic adaptor subunit [K03585]
- Q1W70_22085: efflux RND transporter periplasmic adaptor subunit [K03585]
- Q1W70_25090: efflux RND transporter periplasmic adaptor subunit [K03585]
- emhB (Q1W70_04195): efflux RND transporter permease subunit EmhB [K18138]
- Q1W70_16065: multidrug efflux RND transporter permease subunit [K18138]
- Q1W70_22090: multidrug efflux RND transporter permease subunit [K18138]
- Q1W70_25095: efflux RND transporter permease subunit [K18138]
- Q1W70_07870: TolC family outer membrane protein [K12340]
- lpxA (Q1W70_04735): acyl-ACP--UDP-N-acetylglucosamine O-acyltransferase [K00677; EC 2.3.1.129]
- Q1W70_09310: AMP-binding protein [K03367; EC 6.1.1.13]
- Q1W70_09305: acyl carrier protein [K14188; EC 6.1.1.13]
- mprF (Q1W70_04525): bifunctional lysylphosphatidylglycerol flippase/synthetase MprF [K14205; EC 2.3.2.3]
